Thiamine diphosphate biosynthesis in Flagellimonas allohymeniacidonis

Class: Cofactor biosynthesis. Proteins placed by automatic annotation (unreviewed entries).

Sub-pathway: thiamine diphosphate from thiamine phosphate
Step 1 of 1: thiamine-phosphate kinase (EC 2.7.4.16). Genes: thiL (EW142_12370, A0A4V2HSE8)
  thiamine phosphate + ATP = thiamine diphosphate + ADP [RHEA:15913]
